Organism: Paracoccus aminovorans. Proteins placed by automatic annotation (unreviewed entries).

Other members. Genes: SAMN04488021_1425 (A0A1I3DT47)

Pathway: L-phenylalanine degradation (amino-acid degradation) in Paracoccus aminovorans.
